MapMan bin: Protein homeostasis > autophagy > phagophore expansion
Species: Zostera marina
Database: MapMan bin assignment (PLAZA 5.0)
Identifier: 19.3.3
Parent bin: Protein homeostasis > autophagy
Child terms with annotated genes: Protein homeostasis > autophagy > phagophore expansion > ATG8-binding cargo receptor activities (3); Protein homeostasis > autophagy > phagophore expansion > ATG8/12-activating E1 protein (ATG7) (1); Protein homeostasis > autophagy > phagophore expansion > ATG12-ATG5-ATG16 conjugation system (4); Protein homeostasis > autophagy > phagophore expansion > ATG8-phosphatidylethanolamine conjugation system (8); Protein homeostasis > autophagy > phagophore expansion > membrane shuttling (9)

Protein homeostasis > autophagy > phagophore expansion > ATG8-binding cargo receptor activities (3):
- Zosma01g24820
- Zosma06g29030
- Zosma05g33400

Protein homeostasis > autophagy > phagophore expansion > ATG8/12-activating E1 protein (ATG7) (1):
- Zosma05g06380

Protein homeostasis > autophagy > phagophore expansion > ATG12-ATG5-ATG16 conjugation system (4):
- Zosma03g27880
- Zosma04g00830
- Zosma04g01830
- Zosma06g13260

Protein homeostasis > autophagy > phagophore expansion > ATG8-phosphatidylethanolamine conjugation system (8):
Zosma01g05270 Zosma02g05600 Zosma02g05830 Zosma04g22010 Zosma04g23210 Zosma04g26530 Zosma05g34200 Zosma06g03630

Protein homeostasis > autophagy > phagophore expansion > membrane shuttling (9):
Zosma03g12480, Zosma02g06730, Zosma03g31800, Zosma06g22110, Zosma01g20390, Zosma01g36720, Zosma01g17900, Zosma692g00010, Zosma01g11850
